EMBL GEMs Lactobacillus brantae DSM 23927: Glycine, serine, alanine, and threonine metabolism
Organism: Lactobacillus brantae DSM 23927
3 reactions and 1 gene.
The model file names no subsystems; reactions are grouped by the subsystem or pathway that their identifiers have in BiGG, VMH, KEGG or MetaCyc, so a group may be only a fragment of its pathway.

reaction | equation | compartment | EC | gene rule | PMID
HSDx | L-Homoserine + Nicotinamide adenine dinucleotide ⇌ L-Aspartate 4-semialdehyde + H+ + Nicotinamide adenine dinucleotide - reduced | cytosol | 1.1.1.3 | - | -
THRA2i: L-allo-Threonine Aldolase | L-Allo-threonine → Acetaldehyde + Glycine | cytosol | 4.1.2.5 | WP_057893955.1 | -
THRAi: Threonine aldolase | L-Threonine → Acetaldehyde + Glycine | cytosol | 4.1.2.5 | WP_057893955.1 | -